# Vitamin B6 metabolism - Thermodesulfobium narugense
KEGG pathway tnr00750
Organism: Thermodesulfobium narugense (Prokaryotes > Bacteria > Thermodesulfobiota > Thermodesulfobium)
Derived from the reference map by orthology, which does not show that the pathway is active here.
Only part of this genome's gene assignments is listed here.
Class: Metabolism > Metabolism of cofactors and vitamins

## Reactions
  O-Phospho-4-hydroxy-L-threonine => 2-Amino-3-oxo-4-phosphonooxybutyrate. O-Phospho-4-hydroxy-L-threonine + NAD+ <=> 2-Amino-3-oxo-4-phosphonooxybutyrate + NADH + H+ (R05681, EC 1.1.1.262). Catalysed by 4-hydroxythreonine-4-phosphate dehydrogenase: Thena_1212.
  2-Amino-3-oxo-4-phosphonooxybutyrate => 3-Amino-2-oxopropyl phosphate. 2-Amino-3-oxo-4-phosphonooxybutyrate <=> 3-Amino-2-oxopropyl phosphate + CO2 (R07406, EC 1.1.1.262). Catalysed by 4-hydroxythreonine-4-phosphate dehydrogenase: Thena_1212.
  3-Amino-2-oxopropyl phosphate => Pyridoxine phosphate. 3-Amino-2-oxopropyl phosphate + 1-Deoxy-D-xylulose 5-phosphate <=> Pyridoxine phosphate + Orthophosphate + 2 H2O (R05838, EC 2.6.99.2). Catalysed by pyridoxine 5-phosphate synthase: Thena_0789.
  O-Phospho-4-hydroxy-L-threonine => 4-Hydroxy-L-threonine. O-Phospho-4-hydroxy-L-threonine + H2O <=> 4-Hydroxy-L-threonine + Orthophosphate (R05086, EC 4.2.3.1). Catalysed by threonine synthase: Thena_0907.
